MapMan bin: Nucleotide metabolism > purines > ribonucleotide (RN) anabolism > adenylosuccinate lyase
Species: Citrus clementina
Database: MapMan bin assignment (PLAZA 5.0)
Identifier: 6.1.1.8
Parent bin: Nucleotide metabolism > purines > ribonucleotide (RN) anabolism

Genes assigned to this bin (1):
- LOC18045351 (adenylosuccinate lyase)
